One subsystem of 16bestgem Ascophyllum nodosum MALE, a genome-scale metabolic model of Ascophyllum nodosum: 6 reactions and 13 genes.

1. L-Aspartate-4-semialdehyde:NADP+ oxidoreductase (phosphorylating)
   L-aspartate 4-semialdehyde + phosphate + NADP+ <=> L-aspartyl-4-phosphate + NADPH + H+  (cytosol)
   Genes: A_nodosum_M_contig207_11_2

2. ATP:L-aspartate 4-phosphotransferase
   L-aspartate + ATP => ADP + L-aspartyl-4-phosphate  (cytosol)
   Genes: (A_nodosum_M_contig130_91_5) or (A_nodosum_M_contig1758_14_2) or (A_nodosum_M_contig633_13_2 and A_nodosum_M_contig369_19_1)

3. LL-2,6-Diaminoheptanedioate 2-epimerase
   L,L-diaminopimelate <=> meso-diaminopimelate  (cytosol)
   Genes: A_nodosum_M_contig312_7_1

4. meso-2,6-Diaminoheptanedioate carboxy-lyase
   meso-diaminopimelate + H+ => L-lysine + CO2  (cytosol)
   Genes: (A_nodosum_M_contig4_197_1) or (A_nodosum_M_contig2279_16_1)

5. L-Aspartate-4-semialdehyde hydro-lyase (adding pyruvate and
   pyruvate + L-aspartate 4-semialdehyde => (2S,4S)-4-hydroxy-2,3,4,5-tetrahydrodipicolinate + H2O + H+  (cytosol)
   Genes: (A_nodosum_M_contig45_92_1 and A_nodosum_M_contig45_95_1) or (A_nodosum_M_contig16_5_1) or (A_nodosum_M_contig1162_6_1)

6. RXN-14014
   (2S,4S)-4-hydroxy-2,3,4,5-tetrahydrodipicolinate + NAD(P)H + H+ => (S)-2,3,4,5-tetrahydrodipicolinate + NAD(P)+ + H2O  (cytosol)
   Genes: A_nodosum_M_contig213_41_1

Subsystem: L-lysine biosynthesis II